Cytoskeleton organisation > actin and tubulin folding > post-CCT Tubulin folding pathway
Zoysia japonica ssp. nagirizaki, MapMan bin assignment (PLAZA 5.0)

Identifier: 20.3.3
Parent bin: Cytoskeleton organisation > actin and tubulin folding
Child terms with annotated genes: Cytoskeleton organisation > actin and tubulin folding > post-CCT Tubulin folding pathway > TFC tubulin folding cofactors (4); Cytoskeleton organisation > actin and tubulin folding > post-CCT Tubulin folding pathway > tubulin folding cofactor (ARL2) (1)

Cytoskeleton organisation > actin and tubulin folding > post-CCT Tubulin folding pathway > TFC tubulin folding cofactors (4):
Zjn_sc00016.1.g06510.1.sm.mkhc Zjn_sc00066.1.g00910.1.sm.mkhc Zjn_sc00004.1.g14340.1.sm.mkhc Zjn_sc00017.1.g03130.1.am.mk

Cytoskeleton organisation > actin and tubulin folding > post-CCT Tubulin folding pathway > tubulin folding cofactor (ARL2) (1):
Zjn_sc00019.1.g04570.1.sm.mkhc
